A KEGG organism pathway
Organism: Serratia inhibens (Prokaryotes > Bacteria > Enterobacteria > Serratia)
Projected from a reference pathway through KEGG orthologs, so not all of it need apply to this organism.

[Reactions]
- 3-Oxo-OPC8-CoA => OPC6-CoA. OPC6-CoA + Acetyl-CoA <=> CoA + 3-Oxo-OPC8-CoA (R07891, EC 2.3.1.16). Catalysed by acetyl-CoA acyltransferase: fadA (Q5A_001185), fadI (Q5A_017825).
- 3-Oxo-OPC6-CoA => OPC4-CoA. OPC4-CoA + Acetyl-CoA <=> CoA + 3-Oxo-OPC6-CoA (R07895, EC 2.3.1.16). Catalysed by acetyl-CoA acyltransferase: fadA, fadI.
- 3-Oxo-OPC4-CoA => (+)-7-Isojasmonic acid CoA. (+)-7-Isojasmonic acid CoA + Acetyl-CoA <=> CoA + 3-Oxo-OPC4-CoA (R07899, EC 2.3.1.16). Catalysed by acetyl-CoA acyltransferase: fadA, fadI.
- Phosphatidylcholine => (9Z,12Z,15Z)-Octadecatrienoic acid. Phosphatidylcholine + H2O <=> 1-Acyl-sn-glycero-3-phosphocholine + (9Z,12Z,15Z)-Octadecatrienoic acid (R07859, EC 3.1.1.4). Catalysed by phospholipase A1/A2: pldA (Q5A_000850).
- Phosphatidylcholine => (9Z,12Z,15Z)-Octadecatrienoic acid. Phosphatidylcholine + H2O <=> 2-Acyl-sn-glycero-3-phosphocholine + (9Z,12Z,15Z)-Octadecatrienoic acid (R07860, EC 3.1.1.32). Catalysed by phospholipase A1/A2: pldA.

Name of this pathway: alpha-Linolenic acid metabolism - Serratia inhibens
KEGG pathway sply00592
Class: Metabolism > Lipid metabolism
